Organism: Cynara cardunculus var. scolymus

Inferred computationally, by protein orthology, from the curated rice pathway; names of forms and residue numbers follow that pathway's proteins.

Steps, following the curated links (steps without a link are placed after those that make their inputs):

Reaction 1: dihydroneopterin aldolase
Inputs: dihydroneopterin
Outputs: glycolaldehyde + 6-hydroxymethyl-dihydropterin
Takes place in: cytosol
Catalysed by: Ccrd_007418, dihydroneopterin aldolase activity (EC 4.1.2.25)
Where:
  dihydroneopterin = 7,8-dihydroneopterin
Next: step 2

Reaction 2: 2-amino-4-hydroxy-6-hydroxymethyldihydropteridine pyrophosphokinase
Inputs: 6-hydroxymethyl-dihydropterin + ATP
Outputs: 2-amino-4-hydroxy-6-hydroxymethyl-7,8-dihydropteridine diphosphate + AMP
Takes place in: cytosol
Catalysed by: Ccrd_001713, 2-amino-4-hydroxy-6-hydroxymethyldihydropteridine diphosphokinase activity (EC 2.7.6.3)
Where:
  2-amino-4-hydroxy-6-hydroxymethyl-7,8-dihydropteridine diphosphate = (2-amino-4-hydroxy-7,8-dihydropteridin-6-yl)methyl trihydrogen diphosphate
Next: step 3

Reaction 3: Dihydropteroate synthase
Inputs: ABENZ + 2-amino-4-hydroxy-6-hydroxymethyl-7,8-dihydropteridine diphosphate
Outputs: 7,8-dihydropteroate + PPi
Takes place in: cytosol
Catalysed by: dihydropteroate synthase, dihydropteroate synthase activity (EC 2.5.1.15)
Where:
  ABENZ = 4-aminobenzoic acid
  7,8-dihydropteroate = 7,8-dihydropteroic acid
  dihydropteroate synthase = any of Ccrd_001713, Homologues of vacuolar protein-sorting protein bro1 (LOC_OS10G35250.1)
  Homologues of vacuolar protein-sorting protein bro1 (LOC_OS10G35250.1) = any of Ccrd_016266, Ccrd_000258

Reaction 4: dihydrofolate reductase
Inputs: DHF + NADPH + H+
Outputs: NADP+ + THF
Takes place in: cytosol
Catalysed by: Homologues of bifunctional dihydrofolate reductase-thymidylate synthase (LOC_OS12G26060.1), dihydrofolate reductase activity (EC 1.5.1.3)
Where:
  DHF = dihydrofolate(2-)
  THF = (6S)-5,6,7,8-tetrahydrofolate(2-)
  Homologues of bifunctional dihydrofolate reductase-thymidylate synthase (LOC_OS12G26060.1) = any of Ccrd_019720, Ccrd_004734
Next: step 6, step 5
Leads on, in another pathway, to: Glycine hydroxymethyltransferase; Glycine hydroxymethyltransferase II

Reaction 5: tetrahydrofolate synthase
Inputs: ATP + L-Glu + THF
Outputs: ADP + Pi + THF-L-glutamate
Takes place in: cytosol
Catalysed by: tetrahydrofolate synthase, tetrahydrofolylpolyglutamate synthase activity (EC 6.3.2.17)
Where:
  L-Glu = L-glutamate(1-)
  THF-L-glutamate = 5,6,7,8-tetrahydrofolyl-L-glutamic acid
  tetrahydrofolate synthase = any of Ccrd_022335, Ccrd_002523

Reaction 6: folylpolyglutamate synthetase
Inputs: ATP + a tetrahydrofolate polyglutamate + L-Glu
Outputs: ADP + Pi + a tetrahydrofolate polyglutamate
Takes place in: cytosol
Catalysed by: tetrahydrofolate synthase, tetrahydrofolylpolyglutamate synthase activity (EC 6.3.2.17)
Follows, from another pathway: Glycine hydroxymethyltransferase

Reaction 7: an N10-formyl-tetrahydrofolate+ADP+phosphate->a tetrahydrofolate polyglutamate+ATP+formate
Inputs: an N10-formyl-tetrahydrofolate + ADP + Pi
Outputs: a tetrahydrofolate polyglutamate + ATP + HCOOH
Takes place in: cytosol
Catalysed by: Homologues of formate--tetrahydrofolate ligase (LOC_OS09G27420.1)
Where:
  HCOOH = formate
  Homologues of formate--tetrahydrofolate ligase (LOC_OS09G27420.1) = any of Ccrd_012177, Ccrd_021507

Participating genes (10): Ccrd_000258, Ccrd_001713, Ccrd_002523, Ccrd_004734, Ccrd_007418, Ccrd_012177, Ccrd_016266, Ccrd_019720, Ccrd_021507, Ccrd_022335

These steps make up the pathway: Tetrahydrofolate biosynthesis II
Plant Reactome R-CCD-1119523; GO: tetrahydrofolate biosynthetic process (GO:0046654)

Part of: Cofactor biosyntheses